Activation of BMF and translocation to mitochondria

Organism: Canis familiaris
Source: Reactome R-CFA-139910; GO: positive regulation of protein localization to mitochondrion (GO:1903749)

Inferred computationally, by protein orthology, from the curated human pathway; names of forms and residue numbers follow that pathway's proteins.

Parent pathway: Activation of BH3-only proteins

References, PMID: 14634621

Steps in order:

Step 1: Phosphorylation of DLC2 by MAPK8
Equation: ATP [cytosol] + BMF sequestered to dynein (DLC2) [plasma membrane] => p-BMF [cytosol] + Dynein (DLC2) on microtubules [plasma membrane] + ADP [cytosol]
Enzyme or catalyst: MAPK8 [cytosol], protein serine/threonine kinase activity (EC 2.7.11.-)
Where:
  BMF sequestered to dynein (DLC2) = complex of Ghost homologue of microtubules, DYNLL2, BMF
  p-BMF: with phosphorylated residue
  Dynein (DLC2) on microtubules = complex of Ghost homologue of microtubules, DYNLL2
References, PMID: 12591950
Leads to: step 2

Step 2: Translocation of BMF to mitochondria
Equation: p-BMF [cytosol] => p-BMF [mitochondrial outer membrane]
References, PMID: 11546872
Leads on, in another pathway, to: BH3-only proteins associate with and inactivate anti-apoptotic BCL-2 (in BH3-only proteins associate with and inactivate anti-apoptotic BCL-2 members)

Members (3): BMF, DYNLL2, MAPK8